# Polyketide sugar unit biosynthesis - Kaistella antarctica
KEGG pathway cant00523
Organism: Kaistella antarctica (Prokaryotes > Bacteria > Bacteroidota > Kaistella)
Derived from the reference map by orthology, which does not show that the pathway is active here.
Only part of this genome's gene assignments is listed here.
Class: Metabolism > Metabolism of terpenoids and polyketides

## dTDP-L-Rha biosynthesis, Glc-1P => dTDP-L-Rha (module M00793, complete in this genome)
1. D-Glucose 1-phosphate => dTDP-glucose. dTTP + D-Glucose 1-phosphate <=> Diphosphate + dTDP-glucose (R02328, EC 2.7.7.24). Catalysed by glucose-1-phosphate thymidylyltransferase: rmlA (NCTC13489_01515), gtaB (NCTC13489_02447).
2. dTDP-glucose => dTDP-4-oxo-6-deoxy-D-glucose. dTDP-glucose <=> dTDP-4-oxo-6-deoxy-D-glucose + H2O (R06513, EC 4.2.1.46). Catalysed by dTDP-glucose 4,6-dehydratase: rfbB_1 (NCTC13489_01516).
3. dTDP-4-oxo-6-deoxy-D-glucose <=> dTDP-4-dehydro-beta-L-rhamnose (R06514, EC 5.1.3.13). Catalysed by dTDP-4-dehydrorhamnose 3,5-epimerase: rfbC (NCTC13489_01517).
4. dTDP-4-dehydro-beta-L-rhamnose => dTDP-L-rhamnose. dTDP-L-rhamnose + NADP+ <=> dTDP-4-dehydro-beta-L-rhamnose + NADPH + H+ (R02777, EC 1.1.1.133). Catalysed by dTDP-4-dehydrorhamnose reductase: rfbD_2 (NCTC13489_02425).

## Further reactions
* dTDP-6-deoxy-beta-L-talose <=> dTDP-L-rhamnose (R10279, EC 5.1.3.25). Catalysed by dTDP-L-rhamnose 4-epimerase: galE_2 (NCTC13489_00978).

## Modules complete in this genome
* dTDP-L-Rha biosynthesis, Glc-1P => dTDP-L-Rha (M00793)
